CTP biosynthesis via de novo pathway in Frankia alni ACN14a

Class: Pyrimidine metabolism. Proteins placed by automatic annotation (unreviewed entries).

Sub-pathway: CTP from UDP
Step 2 of 2: CTP synthase (glutamine hydrolyzing) (EC 6.3.4.2). Genes: FRAAL6788 (Q0RAX9)
  UTP + L-glutamine + ATP + H2O = CTP + L-glutamate + ADP + phosphate + 2 H(+) [RHEA:26426]
Step 2 of 2: CTP synthase (glutamine hydrolyzing) (EC 6.3.4.2). Genes: pyrG (FRAAL5179, Q0RFC7)
  UTP + L-glutamine + ATP + H2O = CTP + L-glutamate + ADP + phosphate + 2 H(+) [RHEA:26426]
  UTP + NH4(+) + ATP = CTP + ADP + phosphate + 2 H(+) [RHEA:16597]
  L-glutamine + H2O = L-glutamate + NH4(+) [RHEA:15889]
